A KEGG organism pathway
Organism: Halomonas profundus (Prokaryotes > Bacteria > other Gammaproteobacteria > Halomonas)
The steps and any description are KEGG's general ones. This genome's genes are matched to them by orthology.

[Reactions]
- 3-Hydroxy-3-(4-methylpent-3-en-1-yl)glutaryl-CoA => 7-Methyl-3-oxo-6-octenoyl-CoA. 3-Hydroxy-3-(4-methylpent-3-en-1-yl)glutaryl-CoA <=> 7-Methyl-3-oxo-6-octenoyl-CoA + Acetate (R08090, EC 4.1.3.4). Catalysed by hydroxymethylglutaryl-CoA lyase: LMS44_09315, LMS44_19320.
- 7-Methyl-3-oxo-6-octenoyl-CoA => 5-Methylhex-4-enoyl-CoA. 7-Methyl-3-oxo-6-octenoyl-CoA + CoA <=> 5-Methylhex-4-enoyl-CoA + Acetyl-CoA (R08091, EC 2.3.1.16). Catalysed by acetyl-CoA acyltransferase: fadA (LMS44_14040).
- (2E)-5-Methylhexa-2,4-dienoyl-CoA => 3-Hydroxy-5-methylhex-4-enoyl-CoA. (2E)-5-Methylhexa-2,4-dienoyl-CoA + H2O <=> 3-Hydroxy-5-methylhex-4-enoyl-CoA (R08093, EC 4.2.1.17). Catalysed by 3-hydroxyacyl-CoA dehydrogenase / enoyl-CoA hydratase / 3-hydroxybutyryl-CoA epimerase / enoyl-CoA isomerase: fadB (LMS44_14045).
- 3-Hydroxy-5-methylhex-4-enoyl-CoA => 5-Methyl-3-oxo-4-hexenoyl-CoA. 3-Hydroxy-5-methylhex-4-enoyl-CoA + NAD+ <=> 5-Methyl-3-oxo-4-hexenoyl-CoA + NADH + H+ (R08094, EC 1.1.1.35). Catalysed by 3-hydroxyacyl-CoA dehydrogenase / enoyl-CoA hydratase / 3-hydroxybutyryl-CoA epimerase / enoyl-CoA isomerase: fadB.
- 5-Methyl-3-oxo-4-hexenoyl-CoA => 3-Methylcrotonyl-CoA. 5-Methyl-3-oxo-4-hexenoyl-CoA + CoA <=> 3-Methylcrotonyl-CoA + Acetyl-CoA (R08095, EC 2.3.1.16). Catalysed by acetyl-CoA acyltransferase: fadA.
- cis-2-Methyl-5-isopropylhexa-2,5-dienoyl-CoA => 3-Hydroxy-2,6-dimethyl-5-methylene-heptanoyl-CoA. cis-2-Methyl-5-isopropylhexa-2,5-dienoyl-CoA + H2O <=> 3-Hydroxy-2,6-dimethyl-5-methylene-heptanoyl-CoA (R06411, EC 4.2.1.17). Catalysed by 3-hydroxyacyl-CoA dehydrogenase / enoyl-CoA hydratase / 3-hydroxybutyryl-CoA epimerase / enoyl-CoA isomerase: fadB.
- trans-2-Methyl-5-isopropylhexa-2,5-dienoyl-CoA => 3-Hydroxy-2,6-dimethyl-5-methylene-heptanoyl-CoA. trans-2-Methyl-5-isopropylhexa-2,5-dienoyl-CoA + H2O <=> 3-Hydroxy-2,6-dimethyl-5-methylene-heptanoyl-CoA (R06412, EC 4.2.1.17). Catalysed by 3-hydroxyacyl-CoA dehydrogenase / enoyl-CoA hydratase / 3-hydroxybutyryl-CoA epimerase / enoyl-CoA isomerase: fadB.

Name of this pathway: Pinene, camphor and geraniol degradation - Halomonas profundus
KEGG pathway hpro00907
Class: Metabolism > Metabolism of terpenoids and polyketides
